# Shigellosis - Mus caroli (Ryukyu mouse)
KEGG pathway mcal05131
Organism: Mus caroli (Ryukyu mouse) (Eukaryotes > Animals > Mammals > Rodents)
Genes are placed on KEGG's reference pathway by orthology. The organism may not use every step.
Class: Human Diseases > Infectious disease: bacterial

[Interactions and regulation (reference wiring, genes placed by orthology)]
The complex of Vcl + Tln1/Tln2 activates Actb/Actg1.
The complex of Itga5 + Itgb1 activates Src and Ptk2.
The complex of Itga5 + Itgb1 binds Actn4/Actn1, Ilk and Tln1/Tln2.
Tln1/Tln2 binds Vcl.
Ilk activates Actb/Actg1.
Actn4/Actn1 activates Actb/Actg1.
Ptk2 binds Tln1/Tln2.
Ptk2 activates Cttn/Hcls1, the complex of Bcar1 + Crk/Crkl and Pxn by phosphorylation.
Ptk2 indirectly activates Rhoa/110292411 [RHOA].
Rhoa/110292411 [RHOA] activates Diaph1 and Rock1/Rock2.
Diaph1 indirectly activates Actb/Actg1.
Rock1/Rock2 activates Myl2 group (Myl2, Myl7, Myl9, Myl10, Myl12b, Myl11, 110312338 [MYL12]) by phosphorylation.
Myl2 group indirectly activates Actb/Actg1.
Pxn activates the complex of Bcar1 + Crk/Crkl.
Pxn indirectly activates Cdc42.
The complex of Bcar1 + Crk/Crkl activates Elmo1/Elmo2.
Cttn/Hcls1 activates Crk/Crkl and Actr2 group (Actr2, Actr3, Arpc5l, Arpc5, Arpc4, Arpc3, Arpc1b, Arpc1a, Arpc2).
Actr2 group activates Actb/Actg1.
Src binds Tln1/Tln2.
Src activates Cttn/Hcls1, the complex of Bcar1 + Crk/Crkl and Pxn by phosphorylation.
Src indirectly activates Rhoa/110292411 [RHOA].
The complex of Dock1 + Elmo1/Elmo2 activates Rac1.
Rac1 activates Wasf1/Wasf2.
Wasf1/Wasf2 activates Actr2 group.
Cdc42 binds Wasl.
Wasl activates Actr2 group.
Wasl binds Vcl.
Vcl binds Pfn2 group (Pfn2, Pfn1, Pfn4, Pfn3, 115030076 [PFN]).
1-Phosphatidyl-1D-myo-inositol 5-phosphate activates Egfr.
Egfr activates Pik3ca group (Pik3ca, Pik3cd, Pik3cb, Pik3r3, Pik3r2, Pik3r1).
Pik3ca group activates Phosphatidylinositol-3,4,5-trisphosphate.
Phosphatidylinositol-3,4,5-trisphosphate activates Cyth3 group (Cyth3, Cyth2, Cyth1, Cyth4) and Akt3/Akt2/Akt1.
Cyth3 group activates Arf6.
Arf6 activates Arf1/110304952 [ARF1_2].
Arf1/110304952 [ARF1_2] activates Wasf1/Wasf2.
Akt3/Akt2/Akt1 activates Mdm2 by phosphorylation.
Akt3/Akt2/Akt1 indirectly activates Rps6kb2/Rps6kb1 by phosphorylation.
Akt3/Akt2/Akt1 inhibits Foxo1 group (Foxo1, Foxo3, Foxo4, Foxo6) and Gsk3a/Gsk3b by phosphorylation.
Mdm2 inhibits Tp53.
Tp53 induces expression of Bcl2l1 and Bcl2.
Atm activates Tp53.
Plcb3 group (Plcb3, Plcb2, Plcb4, Plcb1, Plcd4, Plcd1, Plcd3, Plce1, Plcg1, Plcg2, Plcz1) activates D-myo-Inositol 1,4,5-trisphosphate.
D-myo-Inositol 1,4,5-trisphosphate activates Itpr1/Itpr2/Itpr3.
Itpr1/Itpr2/Itpr3 activates Calcium cation.
Calcium cation activates Cast.
Cast inhibits the complex of Capns1 + Capn1/Capn2.
Capn1/Capn2 inhibits Tp53 by phosphorylation.
Bnip3 activates Ppid.
The complex of Hk2 group (Hk2, Hk1, Hkdc1, Hk3) + Vdac1/110294695 [VDAC1] indirectly inhibits Bax.
Bax indirectly activates Cycs/110303728 [CYC]/110309371 [CYC].
Il1b activates Il1r1.
Il1r1 indirectly activates Traf6.
Traf6 activates the complex of Tab1/Tab2/Tab3 + Map3k7.
The complex of Tab1/Tab2/Tab3 + Map3k7 activates Chuk/Ikbkb by phosphorylation.
Lipopolysaccharide activates Cd14.
Cd14 activates Tlr4.
Tlr4 indirectly activates Traf6.
110301962 [CASP4] indirectly activates Il1b and Il18.
Tnf activates Tnfrsf1a.
Tnfrsf1a activates the complex of Traf2/Traf5 + Ripk1 + Tradd.
The complex of Traf2/Traf5 + Ripk1 + Tradd activates the complex of Tab1/Tab2/Tab3 + Map3k7.
Tlr5 indirectly activates Traf6.
The complex of Ube2n/110286869 [UBE2N] + Ube2v1/Ube2v2 activates Traf2/Traf5 by ubiquitination.
Tnip1 inhibits Ikbkg.
The complex of Chuk/Ikbkb + Ikbkg phosphorylates Nfkbia/Nfkbib.
Nfkbia/Nfkbib dissociates from the complex of Nfkb1 + Rela.
The complex of Nfkb1 + Rela induces expression of Tnf and Tifa.
The complex of Rbx1/Cul1/Skp1 + Btrc/Fbxw11 + Ube2d2 group (Ube2d2, Ube2d3, Ube2d1, Ube2d4, 110286694 [UBE2D], 110293957 [UBE2D]) activates Nfkbia/Nfkbib by ubiquitination.
U2af1l4/U2af1 induces expression of Ccl5, Csf2 and Il1b.
Diacylglycerol activates Prkcd/Prkce/Prkcq.
Prkcd/Prkce/Prkcq indirectly activates Traf2.
Traf2 activates Ripk1.
Ripk1 activates the complex of Tab1/Tab2/Tab3 + Map3k7.
The complex of Rbck1 + Rnf31 + Sharpin activates Ripk1 by ubiquitination.
Diacylglycerol indirectly activates the complex of Bcl10 + Malt1.
The complex of Bcl10 + Malt1 activates Traf6.
D-glycero-beta-D-manno-Heptose 1,7-bisphosphate indirectly activates Tifa.
Tifa activates Traf6.
The complex of Ube2v1/Ube2v2 + Ube2n/110286869 [UBE2N] activates Traf6.
The complex of Nod1 + Arhgef2 activates Ripk2.
Ripk2 activates Chuk/Ikbkb by phosphorylation.
Ripk2 indirectly activates Mapk10/Mapk9/Mapk8.
Ripk2 indirectly induces expression of Bcl2.
Bcl2 inhibits Ppid.
Mapk10/Mapk9/Mapk8 activates Jun by phosphorylation.
Cgas activates Sting1 via Cyclic GMP-AMP.
Arf1/110304952 [ARF1_2] activates Sting1.
Sting1 activates Tbk1.
Tbk1 activates Irf3.
Irf3 induces expression of Ifnb1.
Mapk3/Mapk1 activates Rps6ka5 by phosphorylation.
Rps6ka5 activates H3-3a group (H3-3a, H3-3b, H3-4, H4c2, 110286628 [H3], 110291881 [H3], 110296051 [H3], 110308099 [H3], 110308109 [H3], 110308115 [H3], 110308654 [H3], 110308655 [H3], 115029089 [H3]) and Cbx3 by phosphorylation.
The complex of Atg16l1 + Atg5 + Atg12 activates Map1lc3b/Map1lc3a.
Myd88 indirectly activates Tbk1.
Rragb group (Rragb, Rraga, Rragc, Rragd) activates Mtor/Rptor/Akt1s1.
1-Phosphatidyl-1D-myo-inositol 3-phosphate binds Wipi2/Wipi1.
Wipi2/Wipi1 binds Tecpr1.
Tecpr1 binds Atg5.
Map1lc3b/Map1lc3a binds Sqstm1/110302322 [SQSTM1] and Calcoco2/110288087 [CALCOCO2]/110310812 [CALCOCO2].
Calcoco2/110288087 [CALCOCO2]/110310812 [CALCOCO2] binds Uba52 group (Uba52, Ubb, Rps27a, 110293569 [RP-S27Ae]) and Septin2 group (Septin2, Septin9, Septin3, Septin12, Septin6, Septin11, Septin8, Septin7).
Sqstm1/110302322 [SQSTM1] binds Uba52 group and Septin2 group.
C3 is linked to Atg16l1 (relation type not given).
Atg16l1 is linked to Map1lc3b/Map1lc3a (relation type not given).
Fnbp1l/Fnbp1 indirectly inhibits Sqstm1/110302322 [SQSTM1] and Calcoco2/110288087 [CALCOCO2]/110310812 [CALCOCO2].
110288249 [NAIP] group (110288249 [NAIP], 110289217 [NAIP], 110308703 [NAIP], 110308704 [NAIP]) activates Nlrc4.
Nlrc4 activates the complex of 110299014 [PYCARD] + Casp1.
Glmn inhibits Nlrp3 and Nlrc4.
Nlrp3 activates the complex of 110299014 [PYCARD] + Casp1.
Casp1 activates Il1b and Il18.

[Genes]
Hk2 (110296267): hexokinase-2 isoform X1 [K00844; EC 2.7.1.1]
Hk1 (110302692): hexokinase-1 [K00844; EC 2.7.1.1]
Hkdc1 (110303354): putative hexokinase HKDC1 [K00844; EC 2.7.1.1]
Hk3 (110307543): hexokinase-3 isoform X1 [K00844; EC 2.7.1.1]
Pik3c3 (110284734): phosphatidylinositol 3-kinase catalytic subunit type 3 isoform X1 [K00914; EC 2.7.1.137]
Pik3ca (110290798): phosphatidylinositol 4,5-bisphosphate 3-kinase catalytic subunit alpha isoform [K00922; EC 2.7.1.153]
Pik3cd (110292183): phosphatidylinositol 4,5-bisphosphate 3-kinase catalytic subunit delta isoform isoform X1 [K00922; EC 2.7.1.153]
Pik3cb (110301355): phosphatidylinositol 4,5-bisphosphate 3-kinase catalytic subunit beta isoform [K00922; EC 2.7.1.153]
Plcg1 (110290454): 1-phosphatidylinositol 4,5-bisphosphate phosphodiesterase gamma-1 [K01116; EC 3.1.4.11]
Capn1 (110285309): calpain-1 catalytic subunit [K01367; EC 3.4.22.52]
Casp1 (110302061): caspase-1 [K01370; EC 3.4.22.36]
Bax (110297919): apoptosis regulator BAX isoform X1 [K02159]
Bcl2 (110302433): apoptosis regulator Bcl-2 [K02161]
Nfkb1 (110291231): nuclear factor NF-kappa-B p105 subunit isoform X1 [K02580]
Nfkbib (110297297): NF-kappa-B inhibitor beta [K02581]
Pik3r3 (110292624): phosphatidylinositol 3-kinase regulatory subunit gamma [K02649]
Pik3r2 (110299855): phosphatidylinositol 3-kinase regulatory subunit beta isoform X1 [K02649]
Pik3r1 (110308009): phosphatidylinositol 3-kinase regulatory subunit alpha isoform X1 [K02649]
Ripk1 (110307946): receptor-interacting serine/threonine-protein kinase 1 [K02861; EC 2.7.11.1]
Uba52 (110299956): ubiquitin-60S ribosomal protein L40 [K02927]
Ubb (110304504): ubiquitin-like [K02927]
110293569: ubiquitin-like [K02977]
Rps27a (110305141): ubiquitin-40S ribosomal protein S27a [K02977]
Gsk3b (110311365): glycogen synthase kinase-3 beta isoform X2 [K03083; EC 2.7.11.26]
Skp1 (110305852): S-phase kinase-associated protein 1 [K03094]
Tnf (110284110): tumor necrosis factor [K03156]
Tnfrsf1a (110296205): tumor necrosis factor receptor superfamily member 1A [K03158]
Tradd (110300541): tumor necrosis factor receptor type 1-associated DEATH domain protein [K03171]
Traf2 (110289986): TNF receptor-associated factor 2 isoform X1 [K03173; EC 2.3.2.27]
Traf6 (110290132): TNF receptor-associated factor 6 [K03175; EC 2.3.2.27]
Cul1 (110296040): cullin-1 [K03347]
Btrc (110285422): F-box/WD repeat-containing protein 1A isoform X8 [K03362]
Fbxw11 (110304634): F-box/WD repeat-containing protein 11 isoform X5 [K03362]
Capn2 (110296563): calpain-2 catalytic subunit [K03853; EC 3.4.22.53]
Rbx1 (110310464): E3 ubiquitin-protein ligase RBX1 [K03868; EC 2.3.2.32]
C3 (110312494): complement C3 [K03990]
Cast (110308204): calpastatin isoform X5 [K04281]
Egfr (110304228): epidermal growth factor receptor isoform X1 [K04361; EC 2.7.10.1]
Mapk3 (110297836): mitogen-activated protein kinase 3 [K04371; EC 2.7.11.24]
Mapk1 (110311382): mitogen-activated protein kinase 1 [K04371; EC 2.7.11.24]
Il1r1 (110293878): interleukin-1 receptor type 1 isoform X2 [K04386]
Cd14 (110284977): monocyte differentiation antigen CD14 [K04391]
Rac1 (110293965): ras-related C3 botulinum toxin substrate 1 [K04392]
Cdc42 (110292517): cell division control protein 42 homolog isoform X1 [K04393]
110301962: caspase-4 [K04394; EC 3.4.22.57, 3.4.22.64]
Tab1 (110310212): TGF-beta-activated kinase 1 and MAP3K7-binding protein 1 [K04403]
Tab2 (110303600): TGF-beta-activated kinase 1 and MAP3K7-binding protein 2 [K04404]
Map3k7 (110292293): mitogen-activated protein kinase kinase kinase 7 isoform X1 [K04427; EC 2.7.11.25]
Crk (110305233): adapter molecule crk isoform X1 [K04438]
Crkl (110311596): crk-like protein [K04438]
Mapk10 (110294148): mitogen-activated protein kinase 10 isoform X1 [K04440; EC 2.7.11.24]
Mapk9 (110304169): mitogen-activated protein kinase 9 isoform X1 [K04440; EC 2.7.11.24]
Mapk8 (110308920): mitogen-activated protein kinase 8 isoform X1 [K04440; EC 2.7.11.24]
Mapk12 (110310902): mitogen-activated protein kinase 12 [K04441; EC 2.7.11.24]
Mapk11 (110310903): mitogen-activated protein kinase 11 isoform X2 [K04441; EC 2.7.11.24]
Mapk14 (110312437): mitogen-activated protein kinase 14 isoform X1 [K04441; EC 2.7.11.24]
Mapk13 (110312562): mitogen-activated protein kinase 13 [K04441; EC 2.7.11.24]
Rps6ka5 (110306698): ribosomal protein S6 kinase alpha-5 isoform X1 [K04445; EC 2.7.11.1]
Jun (110292423): transcription factor AP-1 [K04448]
Tp53 (110305297): cellular tumor antigen p53 isoform X1 [K04451]
Akt3 (110294471): RAC-gamma serine/threonine-protein kinase isoform X1 [K04456; EC 2.7.11.1]
Akt2 (110297609): RAC-beta serine/threonine-protein kinase [K04456; EC 2.7.11.1]
Akt1 (110307022): RAC-alpha serine/threonine-protein kinase isoform X1 [K04456; EC 2.7.11.1]
Chuk (110285285): inhibitor of nuclear factor kappa-B kinase subunit alpha isoform X1 [K04467; EC 2.7.11.10]
110292411: transforming protein RhoA [K04513]
Rhoa (110302438): transforming protein RhoA [K04513]
Rock1 (110284478): rho-associated protein kinase 1 isoform X1 [K04514; EC 2.7.11.39]
Il1b (110290100): interleukin-1 beta [K04519]
Bcl2l1 (110288823): bcl-2-like protein 1 [K04570]
Rps6kb2 (110285417): ribosomal protein S6 kinase beta-2 isoform X1 [K04688; EC 2.7.11.1]
Rps6kb1 (110304919): ribosomal protein S6 kinase beta-1 isoform X1 [K04688; EC 2.7.11.1]
Atm (110301441): serine-protein kinase ATM [K04728; EC 2.7.11.1]
Myd88 (110301084): myeloid differentiation primary response protein MyD88 [K04729]
Nfkbia (110306864): NF-kappa-B inhibitor alpha [K04734]
Rela (110285703): transcription factor p65 [K04735]
Itpr1 (110296867): inositol 1,4,5-trisphosphate receptor type 1 isoform X1 [K04958]
Itpr2 (110295833): inositol 1,4,5-trisphosphate receptor type 2 [K04959]
Itpr3 (110312193): inositol 1,4,5-trisphosphate receptor type 3 [K04960]
Tbk1 (110303265): serine/threonine-protein kinase TBK1 [K05410; EC 2.7.11.10]
Irf3 (110298322): interferon regulatory factor 3 [K05411]
Ifnb1 (110293791): interferon beta [K05415]
Csf2 (110305989): granulocyte-macrophage colony-stimulating factor [K05427]
Il18 (110301583): interleukin-18 isoform X1 [K05482]
Actb (110295381): actin, cytoplasmic 1 [K05692]
Actg1 (110304283): actin, cytoplasmic 2 [K05692]
Actn4 (110298906): alpha-actinin-4 isoform X1 [K05699]
Actn1 (110306555): alpha-actinin-1 [K05699]
Vcl (110309685): vinculin isoform X2 [K05700]
Src (110310031): proto-oncogene tyrosine-protein kinase Src isoform X1 [K05704; EC 2.7.10.2]
Itgb1 (110299930): integrin beta-1 isoform X2 [K05719]
Ptk2 (110310271): focal adhesion kinase 1 isoform X6 [K05725; EC 2.7.10.2]
Bcar1 (110299902): breast cancer anti-estrogen resistance protein 1 isoform X2 [K05726]
Diaph1 (110284518): protein diaphanous homolog 1 isoform X1 [K05740]
Wasf2 (110292514): wiskott-Aldrich syndrome protein family member 2 [K05748]
Wasf1 (110303189): wiskott-Aldrich syndrome protein family member 1 isoform X1 [K05753]
Arpc5l (110288098): actin-related protein 2/3 complex subunit 5-like protein isoform X1 [K05754]
Arpc5 (110289494): actin-related protein 2/3 complex subunit 5 [K05754]
Arpc4 (110295988): actin-related protein 2/3 complex subunit 4 [K05755]
Arpc3 (110294933): actin-related protein 2/3 complex subunit 3 [K05756]
Arpc1b (110294128): actin-related protein 2/3 complex subunit 1B [K05757]
Arpc1a (110294284): actin-related protein 2/3 complex subunit 1A [K05757]
Arpc2 (110290663): actin-related protein 2/3 complex subunit 2 [K05758]
Pfn2 (110287579): profilin-2 [K05759]
Pfn1 (110305574): profilin-1 [K05759]
Pfn4 (110307436): profilin-4 [K05759]
Pfn3 (110308017): profilin-3 [K05759]
115030076: profilin-1-like [K05759]
Pxn (110293855): paxillin isoform X1 [K05760]
Plcd4 (110293847): 1-phosphatidylinositol 4,5-bisphosphate phosphodiesterase delta-4 isoform X1 [K05857; EC 3.1.4.11]
Plcd1 (110301135): 1-phosphatidylinositol 4,5-bisphosphate phosphodiesterase delta-1 isoform X2 [K05857; EC 3.1.4.11]
Plcd3 (110305200): 1-phosphatidylinositol 4,5-bisphosphate phosphodiesterase delta-3 isoform X1 [K05857; EC 3.1.4.11]
Plcb3 (110285320): 1-phosphatidylinositol 4,5-bisphosphate phosphodiesterase beta-3 isoform X1 [K05858; EC 3.1.4.11]
Plcb2 (110286326): 1-phosphatidylinositol 4,5-bisphosphate phosphodiesterase beta-2 [K05858; EC 3.1.4.11]
Plcb4 (110290514): 1-phosphatidylinositol 4,5-bisphosphate phosphodiesterase beta-4 isoform X1 [K05858; EC 3.1.4.11]
Plcb1 (110308867): 1-phosphatidylinositol 4,5-bisphosphate phosphodiesterase beta-1 isoform X2 [K05858; EC 3.1.4.11]
Plcg2 (110300336): 1-phosphatidylinositol 4,5-bisphosphate phosphodiesterase gamma-2 isoform X1 [K05859; EC 3.1.4.11]
Plce1 (110285551): 1-phosphatidylinositol 4,5-bisphosphate phosphodiesterase epsilon-1 isoform X5 [K05860; EC 3.1.4.11]
Plcz1 (110296889): 1-phosphatidylinositol 4,5-bisphosphate phosphodiesterase zeta-1 isoform X1 [K05861; EC 3.1.4.11]
110294695: LOW QUALITY PROTEIN: voltage-dependent anion-selective channel protein 1-like [K05862]
Vdac1 (110304481): voltage-dependent anion-selective channel protein 1 [K05862]
Ppid (110290990): peptidyl-prolyl isomerase D [K05864; EC 5.2.1.8]
Prkcd (110309154): protein kinase C delta type isoform X1 [K06068; EC 2.7.11.13]
Cttn (110297817): src substrate cortactin isoform X1 [K06106]
Hcls1 (110311663): hematopoietic lineage cell-specific protein [K06106]
Cd44 (110310487): CD44 antigen isoform X2 [K06256]
Tln1 (110292364): talin-1 isoform X4 [K06271]
Tln2 (110302359): talin-2 [K06271]
Ilk (110299376): integrin-linked protein kinase [K06272; EC 2.7.11.1]
Itga5 (110310456): integrin alpha-5 [K06484]
Mdm2 (110303712): E3 ubiquitin-protein ligase Mdm2 [K06643; EC 2.3.2.27]
Ube2d2 (110284667): ubiquitin-conjugating enzyme E2 D2 isoform X1 [K06689; EC 2.3.2.23]
110286694: ubiquitin-conjugating enzyme E2 D2-like [K06689; EC 2.3.2.23]
Ube2d3 (110290680): ubiquitin-conjugating enzyme E2 D3 isoform X2 [K06689; EC 2.3.2.23]
110293957: ubiquitin-conjugating enzyme E2 D2B [K06689; EC 2.3.2.23]
Ube2d1 (110303528): ubiquitin-conjugating enzyme E2 D1 [K06689; EC 2.3.2.23]
Ube2d4 (110306310): ubiquitin-conjugating enzyme E2 D4 isoform X3 [K06689; EC 2.3.2.23]
Foxo1 (110291168): forkhead box protein O1 [K07201]
Mtor (110292680): serine/threonine-protein kinase mTOR [K07203; EC 2.7.11.1]
Rptor (110304213): regulatory-associated protein of mTOR [K07204]
Ikbkb (110300158): inhibitor of nuclear factor kappa-B kinase subunit beta [K07209; EC 2.7.11.10]
Ikbkg (110287188): NF-kappa-B essential modulator isoform X4 [K07210]
Bcl10 (110290876): B-cell CLL/lymphoma 10 [K07368]
Malt1 (110284719): mucosa-associated lymphoid tissue lymphoma translocation protein 1 isoform X1 [K07369; EC 3.4.22.-]
Arf1 (110304233): ADP-ribosylation factor 1 isoform X2 [K07937]
110304952: ADP-ribosylation factor 2 [K07937]
Arf6 (110307102): ADP-ribosylation factor 6 [K07941]
Pik3r4 (110301553): phosphoinositide 3-kinase regulatory subunit 4 [K08333; EC 2.7.11.1]
Becn1 (110304706): beclin-1 isoform X1 [K08334]
Atg12 (110284612): ubiquitin-like protein ATG12 isoform X1 [K08336]
Atg5 (110303124): autophagy protein 5 isoform X1 [K08339]
Capns1 (110297708): calpain small subunit 1 isoform X1 [K08583]
Nod1 (110296856): nucleotide-binding oligomerization domain-containing protein 1 [K08727]
Cycs (110296815): cytochrome c [K08738]
110303728: cytochrome c [K08738]
110309371: cytochrome c [K08738]
Gsk3a (110298326): glycogen synthase kinase-3 alpha [K08822; EC 2.7.11.26]
Ripk2 (110292783): receptor-interacting serine/threonine-protein kinase 2 isoform X1 [K08846; EC 2.7.11.1]
Foxo3 (110302833): forkhead box protein O3 [K09408]
Traf5 (110296886): TNF receptor-associated factor 5 [K09849]
Tlr4 (110293229): toll-like receptor 4 [K10160]
Tlr5 (110304140): toll-like receptor 5 isoform X2 [K10168]
Myl2 (110294798): myosin regulatory light chain 2, ventricular/cardiac muscle isoform isoform X1 [K10351]
Map1lc3b (110299884): microtubule-associated proteins 1A/1B light chain 3B [K10435]
Map1lc3a (110308937): microtubule-associated proteins 1A/1B light chain 3A [K10435]
110286869: ubiquitin-conjugating enzyme E2 N [K10580; EC 2.3.2.23]
Ube2n (110302737): ubiquitin-conjugating enzyme E2 N [K10580; EC 2.3.2.23]
Rbck1 (110284393): ranBP-type and C3HC4-type zinc finger-containing protein 1 isoform X1 [K10630; EC 2.3.2.31]
Ube2v1 (110284288): ubiquitin-conjugating enzyme E2 variant [K10704]
Ube2v2 (110311507): ubiquitin-conjugating enzyme E2 variant [K10704]
110286628: histone H3.3-like [K11253]
110291881: uncharacterized protein LOC110291881 [K11253]
110296051: histone H3.3-like [K11253]
H3-3a (110302282): histone H3.3 [K11253]
H3-3b (110304652): histone H3.3 [K11253]
H3-4 (110306125): histone H3.1 [K11253]
110308099: histone H3 [K11253]
110308109: histone H3, embryonic-like [K11253]
H4c2 (110308110): histone H3 [K11253]
110308115: uncharacterized protein LOC110308115 [K11253]
110308654: histone H3 [K11253]
110308655: histone H3.1 [K11253]
115029089: histone H3 [K11253]
Cbx3 (110296720): chromobox protein homolog 3 [K11586]
Rnf31 (110309048): E3 ubiquitin-protein ligase RNF31 isoform X1 [K11974; EC 2.3.2.31]
Foxo4 (110286655): forkhead box protein O4 [K12358]
Elmo1 (110308138): engulfment and cell motility protein 1 [K12366]
Ccl5 (110305824): C-C motif chemokine 5 [K12499]
Sting1 (110284821): stimulator of interferon genes protein [K12654]
Myl7 (110305591): myosin regulatory light chain 2, atrial isoform [K12754]
Myl9 (110285279): myosin regulatory light polypeptide 9 [K12755]
Myl10 (110295174): myosin regulatory light chain 10 [K12756]
110312338: myosin regulatory light chain RLC-A isoform X1 [K12757]
Myl12b (110312339): myosin regulatory light chain 12B [K12757]
Myl11 (110297590): myosin regulatory light chain 2, skeletal muscle isoform isoform X1 [K12758]
Arhgef2 (110290909): rho guanine nucleotide exchange factor 2 isoform X1 [K12791]
Tab3 (110286971): TGF-beta-activated kinase 1 and MAP3K7-binding protein 3 isoform X2 [K12793]
110299014: apoptosis-associated speck-like protein containing a CARD [K12799]
Nlrp3 (110305596): NACHT, LRR and PYD domains-containing protein 3 [K12800]
Nlrc4 (110312299): NLR family CARD domain-containing protein 4 [K12805]
110288249: LOW QUALITY PROTEIN: baculoviral IAP repeat-containing protein 1a-like [K12807]
110289217: LOW QUALITY PROTEIN: baculoviral IAP repeat-containing protein 1a-like [K12807]
110308703: baculoviral IAP repeat-containing protein 1b [K12807]
110308704: baculoviral IAP repeat-containing protein 1e [K12807]
U2af1l4 (110297714): splicing factor U2AF 26 kDa subunit isoform X1 [K12836]
U2af1 (110312692): splicing factor U2AF 35 kDa subunit isoform X1 [K12836]
Dock1 (110298899): dedicator of cytokinesis protein 1 [K13708]
110302322: LOW QUALITY PROTEIN: sequestosome-1-like [K14381]
Sqstm1 (110304268): sequestosome-1 isoform X1 [K14381]
Bnip3 (110299168): BCL2/adenovirus E1B 19 kDa protein-interacting protein 3 [K15464]
Akt1s1 (110299208): proline-rich AKT1 substrate 1 isoform X1 [K16184]
Rragb (110286521): ras-related GTP-binding protein B isoform X1 [K16185]
Rraga (110292623): ras-related GTP-binding protein A [K16185]
Rragc (110293088): ras-related GTP-binding protein C [K16186]
Rragd (110293099): ras-related GTP-binding protein D [K16186]
Septin9 (110304237): septin-9 isoform X1 [K16938]
Septin3 (110310780): neuronal-specific septin-3 isoform X2 [K16938]
Septin12 (110311546): septin-12 isoform X1 [K16938]
Septin6 (110286530): septin-6 isoform X1 [K16939]
Septin11 (110294711): septin-11 isoform X2 [K16939]
Septin8 (110304327): septin-8 isoform X1 [K16939]
Septin2 (110298790): septin-2 [K16942]
Septin7 (110301203): septin-7 isoform X1 [K16944]
Actr2 (110305500): actin-related protein 2 isoform X2 [K17260]
Rock2 (110306686): rho-associated protein kinase 2 isoform X2 [K17388; EC 2.7.11.39]
Cgas (110302572): cyclic GMP-AMP synthase [K17834; EC 2.7.7.86]
Foxo6 (110293515): forkhead box protein O6 [K17847]
Atg14 (110309163): beclin 1-associated autophagy-related key regulator [K17889]
Atg16l1 (110289546): autophagy-related protein 16-1 isoform X2 [K17890]
Wipi2 (110294285): WD repeat domain phosphoinositide-interacting protein 2 [K17908]
Wipi1 (110305706): WD repeat domain phosphoinositide-interacting protein 1 [K17908]
Tecpr1 (110294030): tectonin beta-propeller repeat-containing protein 1 [K17988]
Prkce (110312510): protein kinase C epsilon type isoform X1 [K18050; EC 2.7.11.13]
Prkcq (110288992): protein kinase C theta type [K18052; EC 2.7.11.13]
Cyth3 (110294767): cytohesin-3 isoform X1 [K18441]
Cyth2 (110298543): cytohesin-2 isoform X1 [K18441]
Cyth1 (110305240): cytohesin-1 isoform X1 [K18441]
Cyth4 (110310343): cytohesin-4 isoform X1 [K18441]
Actr3 (110290273): actin-related protein 3 [K18584]
Elmo2 (110312485): engulfment and cell motility protein 2 [K18985]
Fnbp1l (110291246): formin-binding protein 1-like isoform X1 [K20121]
Fnbp1 (110309389): formin-binding protein 1 isoform X5 [K20121]
Sharpin (110310465): sharpin [K20894]
110288087: LOW QUALITY PROTEIN: calcium-binding and coiled-coil domain-containing protein 2-like [K21348]
Calcoco2 (110304554): calcium-binding and coiled-coil domain-containing protein 2 [K21348]
110310812: LOW QUALITY PROTEIN: calcium-binding and coiled-coil domain-containing protein 2-like [K21348]
Glmn (110294049): glomulin isoform X1 [K23345]
Wasl (110296116): neural Wiskott-Aldrich syndrome protein isoform X1 [K23612]
Tifa (110291136): TRAF-interacting protein with FHA domain-containing protein A [K23826]
Tnip1 (110304364): TNFAIP3-interacting protein 1 [K23829]
